Lysine metabolism in Lysobacter dokdonensis DS 58
Subsystem of EMBL GEMs Lysobacter dokdonensis DS 58, a genome-scale metabolic model of Lysobacter dokdonensis DS 58. It holds 16 reactions and 11 genes.
The model file names no subsystems; reactions are grouped by the subsystem or pathway that their identifiers have in BiGG, VMH, KEGG or MetaCyc, so a group may be only a fragment of its pathway.

1. Lysine oxygenase, EC 1.13.12.2
   L-Lysine + O2 → CO2 + H+ + H2O + 5-Aminopentanamide  (cytosol)
   Genes: WP_052116455.1

2. APENTAMAH, EC 3.5.1.30
   H2O + 5-Aminopentanamide → 5-Aminopentanoate + Ammonia  (cytosol)
   Genes: WP_036165616.1

3. 5-aminopentanoate:2-oxoglutarate aminotransferase, EC 2.6.1.48
   2-Oxoglutarate + 5-Aminopentanoate ⇌ L-Glutamate + 5-Oxopentanoate  (cytosol)
   Genes: WP_052116134.1

4. 2 aminoadipate transaminase, EC 2.6.1.39
   L-Glutamate + 2 Oxoadipate ⇌ 2-Oxoglutarate + L 2 Aminoadipate  (cytosol)

5. D Lysine2 oxoglutarate aminotransferase
   2-Oxoglutarate + D-Lysine ⇌ D-Glutamate + 6-Amino-2-oxohexanoate  (cytosol)

6. PPD2CSPp spontaneous cyclization reaction
   6-Amino-2-oxohexanoate ⇌ H2O + Delta1-Piperideine-2-carboxylate  (cytosol)

7. L PipecolateNADP 2 oxidoreductase, EC 1.5.1.21
   H+ + NADPH + Delta1-Piperideine-2-carboxylate → NADP+ + L-Pipecolate  (cytosol)

8. L Pipecolateoxygen 1 6 oxidoreductase, EC 1.5.3.7
   O2 + L-Pipecolate → H+ + Hydrogen peroxide + 2,3,4,5-Tetrahydropyridine-2-carboxylate  (cytosol)
   Genes: WP_036168221.1

9. AAPSAS, EC 1.2.1.31, 1.4.1.18
   H+ + H2O + 2,3,4,5-Tetrahydropyridine-2-carboxylate ⇌ L 2 Aminoadipate 6 semialdehyde  (cytosol)

10. L-aminoadipate-semialdehyde dehydrogenase (NADH), EC 1.2.1.31
   H2O + NAD+ + L 2 Aminoadipate 6 semialdehyde → 2 H+ + NADH + L 2 Aminoadipate  (cytosol)
   Genes: WP_036166742.1

11. Glutarate-semialdehyde:NAD+ oxidoreductase, EC 1.2.1.20
   H2O + NAD+ + 5-Oxopentanoate → 2 H+ + NADH + Glutarate  (cytosol)
   Genes: WP_036165516.1 or WP_036169005.1

12. Glutaryl-CoA synthetase, EC 6.2.1.6
   ATP + CoA + Glutarate → ADP + Phosphate + Glutaryl-CoA  (cytosol)
   Genes: WP_036169362.1

13. Glutaryl-CoA dehydrogenase (citosol), EC 1.3.99.7
   FAD + H+ + Glutaryl-CoA → Crotonoyl-CoA + CO2 + FADH2  (cytosol)
   Genes: WP_036164727.1

14. Lysine racemase, EC 5.1.1.9
   L-Lysine ⇌ D-Lysine  (cytosol)

15. 2 Oxoadipatelipoamde 2 oxidoreductase decarboxylating and acceptor succinylating, EC 1.2.4.2
   H+ + 2 Oxoadipate + Lipoamide → CO2 + S-Glutaryldihydrolipoamide  (cytosol)
   Genes: WP_036164550.1

16. Glutaryl CoAdihydrolipoamide S succinyltransferase, EC 2.3.1.61
   CoA + S-Glutaryldihydrolipoamide → Dihydrolipoamide + Glutaryl-CoA  (cytosol)
   Genes: WP_036164548.1

Genes: WP_036166742.1, WP_036165616.1, WP_052116134.1, WP_036169362.1, WP_036164548.1, WP_036164727.1, WP_036168221.1, WP_052116455.1, WP_036164550.1, WP_036165516.1, WP_036169005.1